Protein translocation > mitochondrion > inner mitochondrion membrane TIM22 insertion system > component Tim22
Eucalyptus grandis, MapMan bin assignment (PLAZA 5.0)

Identifier: 23.2.4.1
Parent bin: Protein translocation > mitochondrion > inner mitochondrion membrane TIM22 insertion system

Genes assigned to this bin (1):
- LOC104426200 (mitochondrial import inner membrane translocase subunit TIM22-4)
